L-arginine biosynthesis in Acinetobacter kyonggiensis

Class: Amino-acid biosynthesis. Proteins placed by automatic annotation (unreviewed entries).

Sub-pathway: N(2)-acetyl-L-ornithine from L-glutamate
Step 1 of 4: amino-acid N-acetyltransferase (EC 2.3.1.1). Genes: argA (SAMN05421643_11465, A0A1H3KXE4)
  L-glutamate + acetyl-CoA = N-acetyl-L-glutamate + CoA + H(+) [RHEA:24292]
Step 1 of 4: amino-acid N-acetyltransferase (EC 2.3.1.1); glutamate N-acetyltransferase (EC 2.3.1.35). Genes: argJ (SAMN05421643_12044, A0A1H3LU85)
  L-glutamate + acetyl-CoA = N-acetyl-L-glutamate + CoA + H(+) [RHEA:24292]
  N(2)-acetyl-L-ornithine + L-glutamate = N-acetyl-L-glutamate + L-ornithine [RHEA:15349]
Step 2 of 4: acetylglutamate kinase (EC 2.7.2.8). Genes: argB (SAMN05421643_11822, A0A1H3LHY1)
  N-acetyl-L-glutamate + ATP = N-acetyl-L-glutamyl 5-phosphate + ADP [RHEA:14629]
Step 3 of 4: N-acetyl-gamma-glutamyl-phosphate reductase (EC 1.2.1.38). Genes: argC (SAMN05421643_10364, A0A1H3GV21)
  N-acetyl-L-glutamate 5-semialdehyde + phosphate + NADP(+) = N-acetyl-L-glutamyl 5-phosphate + NADPH + H(+) [RHEA:21588]
Step 4 of 4: acetylornithine transaminase (EC 2.6.1.11). Genes: argD (SAMN05421643_10447, A0A1H3HDX4), argD (SAMN05421643_10727, A0A1H3IQ31)
  N(2)-acetyl-L-ornithine + 2-oxoglutarate = N-acetyl-L-glutamate 5-semialdehyde + L-glutamate [RHEA:18049]

Sub-pathway: carbamoyl phosphate from bicarbonate
Step 1 of 1: carbamoyl-phosphate synthase (glutamine-hydrolyzing) (EC 6.3.5.5). Genes: carA (SAMN05421643_107144, A0A1H3IWX1)
  hydrogencarbonate + L-glutamine + 2 ATP + H2O = carbamoyl phosphate + L-glutamate + 2 ADP + phosphate + 2 H(+) [RHEA:18633]
  L-glutamine + H2O = L-glutamate + NH4(+) [RHEA:15889]
Step 1 of 1: carbamoyl-phosphate synthase (glutamine-hydrolyzing) (EC 6.3.5.5); carbamoyl-phosphate synthase (ammonia) (EC 6.3.4.16). Genes: carB (SAMN05421643_107143, A0A1H3IY08)
  hydrogencarbonate + L-glutamine + 2 ATP + H2O = carbamoyl phosphate + L-glutamate + 2 ADP + phosphate + 2 H(+) [RHEA:18633]
  hydrogencarbonate + NH4(+) + 2 ATP = carbamoyl phosphate + 2 ADP + phosphate + 2 H(+) [RHEA:18029]

Sub-pathway: L-arginine from L-ornithine and carbamoyl phosphate
Step 2 of 3: argininosuccinate synthase (EC 6.3.4.5). Genes: argG (SAMN05421643_102101, A0A1H3GDV2)
  L-citrulline + L-aspartate + ATP = 2-(N(omega)-L-arginino)succinate + AMP + diphosphate + H(+) [RHEA:10932]
Step 3 of 3: argininosuccinate lyase (EC 4.3.2.1). Genes: argH (SAMN05421643_1098, A0A1H3JE73)
  2-(N(omega)-L-arginino)succinate = fumarate + L-arginine [RHEA:24020]
